TCA / organic transformation > TCA > pyruvate DH > E3;lipid metabolism > FA synthesis and FA elongation
Chlamydomonas reinhardtii, MapMan bin assignment (MapMan 3, JGI v5.5)

Parent bin: TCA / organic transformation > TCA > pyruvate DH > E3;lipid metabolism
Child terms with annotated genes: TCA / organic transformation > TCA > pyruvate DH > E3;lipid metabolism > FA synthesis and FA elongation > pyruvate DH (1)

TCA / organic transformation > TCA > pyruvate DH > E3;lipid metabolism > FA synthesis and FA elongation > pyruvate DH (1):
CHLRE_01g016514v5
